Ether lipid biosynthesis in Himantopus himantopus

Class: Glycerolipid metabolism. Proteins placed by automatic annotation (unreviewed entries).

Member: alkylglycerone-phosphate synthase (EC 2.5.1.26). Genes: Agps_2 (HIMHIM_R09061, A0A7L1KTU3), Agps_1 (HIMHIM_R09060, A0A7L1KUN1), Agps_0 (HIMHIM_R09058, A0A7L1KWA7)
  a long chain fatty alcohol + a 1-acylglycerone 3-phosphate = a 1-O-alkylglycerone 3-phosphate + a long-chain fatty acid + H(+) [RHEA:36171]
